Carbohydrate-active enzymes of one genome, by CAZy family (locus or protein name [GenBank protein]).
Glycoside Hydrolases (GH) in 44 proteins; GlycosylTransferases (GT) in 28 proteins; Carbohydrate Esterases (CE) in 11 proteins; Carbohydrate-Binding Modules (CBM) in 5 proteins

GH1 (8): CDIF29629_03214 (Acsb3) [AXU51342.1]; CDIF29629_03208 (Ascb2) [AXU51336.1]; CDIF29629_03176 (Bgla1) [AXU51305.1]; CDIF29629_00484 (BglA) [AXU48690.1]; CDIF29629_00944 [AXU49141.1]; CDIF29629_03160 (AscB) [AXU51289.1]; CDIF29629_03220 (Bgla3) [AXU51348.1]; CDIF29629_03196 (Bgla2) [AXU51324.1]
GH4 (6): CDIF29629_01389 (GlvG) [AXU49575.1]; CDIF29629_00993 [AXU49190.1]; CDIF29629_02625 (fragment) [AXU50768.1]; CDIF29629_02627 (fragment) [AXU50770.1]; CDIF29629_03024 (CelF) [AXU51154.1]; CDIF29629_03134 (GlvA) [AXU51263.1]
GH5 (2): CDIF29629_02667 [AXU50808.1]; CDIF29629_00094 [AXU48358.1]
GH13 (4): CDIF29629_03172 (TreA) [AXU51301.1]; CDIF29629_00582 (MalL) [AXU48784.1]; CDIF29629_01015 [AXU49212.1]; CDIF29629_00767 [AXU48967.1]
GH18 (1): CDIF29629_01494 [AXU49679.1]
GH23 (2): CDIF29629_01174 [AXU49364.1]; CDIF29629_00343 [AXU48554.1]
GH31 (1): CDIF29629_03145 [AXU51274.1]
GH32 (1): CDIF29629_01963 (SacA) [AXU50129.1]
GH38 (4): CDIF29629_03087 [AXU51216.1]; CDIF29629_02693 [AXU50834.1]; CDIF29629_03166 [AXU51295.1]; CDIF29629_00766 [AXU48966.1]
GH43+CBM91 (1): CDIF29629_00095 [AXU48359.1]
GH65 (2): CDIF29629_03213 [AXU51341.1]; CDIF29629_02287 (MapA) [AXU50443.1]
GH73 (4): CDIF29629_01092 [AXU49288.1]; CDIF29629_01682 [AXU49862.1]; CDIF29629_02286 [AXU50442.1]; CDIF29629_01356 (AcD) [AXU49542.1]
GH113 (1): CDIF29629_01090 [AXU49286.1]
GH123 (1): CDIF29629_02668 [AXU50809.1]
GH170 (2): CDIF29629_03122 [AXU51251.1]; CDIF29629_03752 [AXU51857.1]
GH190 (1): CDIF29629_00654 (SleC) [AXU48855.1]
GHnc (1): CDIF29629_02292 [AXU50448.1]
GT1 (1): CDIF29629_03200 [AXU51328.1]
GT2 (12): CDIF29629_02666 [AXU50807.1]; CDIF29629_02907 [AXU51040.1]; CDIF29629_01088 [AXU49284.1]; CDIF29629_00361 [AXU48572.1]; CDIF29629_00359 [AXU48570.1]; CDIF29629_01261 [AXU49450.1]; CDIF29629_03457 [AXU51572.1]; CDIF29629_02910 [AXU51043.1]; CDIF29629_02906 (TuaG) [AXU51039.1]; CDIF29629_02908 [AXU51041.1]; CDIF29629_00357 [AXU48568.1]; CDIF29629_00358 [AXU48569.1]
GT4 (3): CDIF29629_00969 [AXU49166.1]; CDIF29629_02904 [AXU51037.1]; CDIF29629_00360 [AXU48571.1]
GT5 (1): CDIF29629_01013 (GlgA) [AXU49210.1]
GT28 (4): CDIF29629_02859 [AXU50992.1]; CDIF29629_01395 [AXU49581.1]; CDIF29629_02776 (MurG) [AXU50915.1]; CDIF29629_00034 [AXU48344.1]
GT32 (1): CDIF29629_02912 [AXU51045.1]
GT35 (1): CDIF29629_01014 (GlgP) [AXU49211.1]
GT51 (2): CDIF29629_00913 [AXU49110.1]; CDIF29629_02501 [AXU50647.1]
GT119 (2): CDIF29629_02777 (FtsW) [AXU50916.1]; CDIF29629_01196 (MrdB) [AXU49386.1]
GT125 (1): CDIF29629_02911 [AXU51044.1]
CE4 (9): CDIF29629_01491 [AXU49676.1]; CDIF29629_01620 [AXU49803.1]; CDIF29629_02723 [AXU50864.1]; CDIF29629_03380 [AXU51497.1]; CDIF29629_03370 [AXU51488.1]; CDIF29629_01585 [AXU49768.1]; CDIF29629_01505 [AXU49690.1]; CDIF29629_02858 [AXU50991.1]; CDIF29629_02853 [AXU50986.1]
CE9 (2): CDIF29629_01067 (NagA) [AXU49263.1]; CDIF29629_03546 (AgaA) [AXU51656.1]
CBM34+GH13 (1): CDIF29629_02289 [AXU50445.1]
CBM48+GH13 (1): CDIF29629_02647 (GbeA) [AXU50788.1]
CBM50 (2): CDIF29629_03668 [AXU51773.1]; CDIF29629_01681 [AXU49861.1]

Name of this entry: Clostridioides difficile DSM 29629.